A KEGG organism pathway
Organism: Staphylococcus capitis subsp. capitis (Prokaryotes > Bacteria > Bacilli > Staphylococcus)
Genes are placed on KEGG's reference pathway by orthology. The organism may not use every step.

Reactions:
- D-Glucose 1-phosphate => UDP-glucose. UTP + D-Glucose 1-phosphate <=> Diphosphate + UDP-glucose (R00289, EC 2.7.7.9). Catalysed by UTP--glucose-1-phosphate uridylyltransferase: gtaB (AYP1020_1654).
- D-Glucose 1-phosphate <=> D-Glucose 6-phosphate (R08639, EC 5.4.2.2). Catalysed by phosphoglucomutase: pgcA (AYP1020_0378).
- D-Glucose => D-Glucose 6-phosphate. ATP + D-Glucose <=> ADP + D-Glucose 6-phosphate (R00299, EC 2.7.1.2). Catalysed by glucokinase: glcK (AYP1020_0845).
- D-Glucose 6-phosphate <=> D-Fructose 6-phosphate (R00771, EC 5.3.1.9). Catalysed by glucose-6-phosphate isomerase: pgi (AYP1020_0232).
- alpha,alpha-Trehalose => alpha,alpha'-Trehalose 6-phosphate. alpha,alpha-Trehalose + Protein N(pi)-phospho-L-histidine <=> alpha,alpha'-Trehalose 6-phosphate + Protein histidine (R02780, EC 2.7.1.201). Catalysed by sugar PTS system EIIA component: crr (AYP1020_0739).
- Maltose => D-Glucose. Maltose + H2O <=> 2 D-Glucose (R00028, EC 3.2.1.20). Catalysed by alpha-glucosidase: malL (AYP1020_0809).
- Maltose => Maltose 6'-phosphate. Protein N(pi)-phospho-L-histidine + Maltose <=> Protein histidine + Maltose 6'-phosphate (R04111, EC 2.7.1.208). Catalysed by alpha-glucoside PTS system EIICB component: malP (AYP1020_1503); sugar PTS system EIIA component: crr.
- Sucrose => D-Glucose + D-Fructose. Sucrose + H2O <=> D-Fructose + D-Glucose (R00801, EC 3.2.1.20, 3.2.1.26). Catalysed by alpha-glucosidase: malL; beta-fructofuranosidase: scrB (AYP1020_1228).
- D-Fructose => D-Fructose 6-phosphate. ATP + D-Fructose <=> ADP + D-Fructose 6-phosphate (R00760, EC 2.7.1.4). Catalysed by fructokinase: iolC (AYP1020_1227).
- Sucrose => Sucrose 6-phosphate. Sucrose + Protein N(pi)-phospho-L-histidine <=> Sucrose 6-phosphate + Protein histidine (R00811, EC 2.7.1.211). Catalysed by sucrose PTS system EIIBCA or EIIBC component: AYP1020_1494, sacX (AYP1020_1568).
- Sucrose 6-phosphate => D-Fructose + D-Glucose 6-phosphate. Sucrose 6-phosphate + H2O <=> D-Fructose + D-Glucose 6-phosphate (R03921, EC 3.2.1.26). Catalysed by beta-fructofuranosidase: scrB.

Name of this pathway: Starch and sucrose metabolism - Staphylococcus capitis subsp. capitis
KEGG pathway scap00500
Class: Metabolism > Carbohydrate metabolism
